One subsystem of 2060067.5 (emmamglass/ProbioticsAndWomensHealth), a genome-scale metabolic model of Chimaeribacter californicus: 98 reactions and 147 genes.
The model file names no subsystems; reactions are grouped by the subsystem or pathway that their identifiers have in BiGG, VMH, KEGG or MetaCyc, so a group may be only a fragment of its pathway.
Identifiers like squ:E4343_15375 are KEGG genes, often of other species, which seem to stand in for this genome's matching genes.

- ATP → cAMP + PPi + H+ in the cytosol. Adenylate Cyclase, Nucleus (EC 4.6.1.1), encoded by squ:E4343_15375 or fre:Franean1_6440 or dat:HRM2_24460 or ter:Tery_3412 or mtun:MTUNDRAET4_3141 or rpon:G3256_12385 or rrs:RoseRS_2694 or dfe:Dfer_0962 or lbo:LBWT_16550 or lpn:lpg1490 or bof:FQV39_14950 or aba:Acid345_2395 or rca:Rcas_3177 or rga:RGR602_CH00817 or emx:FKV68_21460 or rhl:LPU83_pLPU83d0820 or same:SAMCFNEI73_pA0217 or arp:NIES39_E02730 or oac:Oscil6304_5106 or amih:CO731_02851 or fri:FraEuI1c_6737 or rga:RGR602_CH00815.
- H2O + cAMP → AMP + H+ in the cytosol. Adenosine 3',5'-Phosphate 5'-Nucleotidohydrolase, Nucleus (EC 3.1.4.17, 3.1.4.53), encoded by rtg:NCTC13098_03466 or sfw:WN53_04190 or eio:H9L01_08020 or opo:DSM2777_12065.
- GTP → cGMP + PPi + H+ in the cytosol. Guanylate Cyclase, Nucleus (EC 4.6.1.1, 4.6.1.2), encoded by squ:E4343_15375 or fre:Franean1_6440 or dat:HRM2_24460 or ter:Tery_3412 or mtun:MTUNDRAET4_3141 or rpon:G3256_12385 or rrs:RoseRS_2694 or dfe:Dfer_0962 or lbo:LBWT_16550 or lpn:lpg1490 or bof:FQV39_14950 or aba:Acid345_2395 or rca:Rcas_3177 or rga:RGR602_CH00817 or emx:FKV68_21460 or rhl:LPU83_pLPU83d0820 or same:SAMCFNEI73_pA0217 or arp:NIES39_E02730 or oac:Oscil6304_5106 or amih:CO731_02851 or fri:FraEuI1c_6737 or rga:RGR602_CH00815.
- H2O + cGMP ⇌ H+ + GMP in the cytosol. Guanosine 3',5'-Cyclic Phosphate 5'-Nucleotidohydrolase, Nucleus (EC 3.1.4.17, 3.1.4.35), encoded by opo:DSM2777_12065.
- GMP + H2O ⇌ Guanosine + Phosphate in the cytosol. 5'-AMP nucleotidase (EC 3.1.3.5), encoded by bln:Blon_2163 or srr:SerAS9_4706 or sfg:AV650_10100 or yps:YPTB0773 or bcv:Bcav_0364 or bana:BARAN1_0251 or acel:acsn021_34180.
- H2O + Guanosine ⇌ Guanine + beta-D-Ribofuranose in the cytosol. Guanosine ribohydrolase (EC 3.2.2.1), encoded by css:Cst_c23330 or tci:A7K98_04150 or bju:BJ6T_50180.
- PRPP + Guanine → PPi + H+ + GMP in the cytosol. Diphosphate 5-Phospho-Alpha-D-Ribosyltransferase (EC 2.4.2.22, 2.4.2.7, 2.4.2.8), encoded by spe:Spro_0964 or yro:CH64_3613 or syf:Synpcc7942_2454 or palh:B1H58_03250.
- NADPH + 2 H+ + GMP → NADP + NH3 + IMP in the cytosol. Inosine-5'-Phosphate:Nadp+ Oxidoreductase (Aminating) (EC 1.6.6.8, 1.7.1.7), encoded by sfj:SAMEA4384070_0799.
- IMP + H2O ⇌ Inosine + Phosphate in the cytosol. 5'-AMP nucleotidase (EC 3.1.3.5, 3.1.3.99), encoded by bln:Blon_2163 or srr:SerAS9_4706 or sfg:AV650_10100 or yps:YPTB0773 or bcv:Bcav_0364 or bana:BARAN1_0251 or acel:acsn021_34180.
- H2O + Inosine ⇌ HYXN + beta-D-Ribofuranose in the cytosol. Inosinase (EC 3.2.2.1, 3.2.2.2), encoded by css:Cst_c23330 or tci:A7K98_04150 or bju:BJ6T_50180.
- H2O + NAD + HYXN ⇌ NADH + H+ + XAN in the cytosol. Hypoxanthine:Nad+ Oxidoreductase (EC 1.17.1.4), encoded by sod:Sant_3134 or panp:PSNIH2_05460 or bsu:BSU32510 or panp:PSNIH2_05455 or sply:Q5A_011805 or sgoe:A8O29_018195 or srr:SerAS9_2255 or panp:PSNIH2_05465 or sod:Sant_3133.
- H2O + Xanthosine ⇌ D-Ribose + XAN in the cytosol. RXN0-363 (EC 3.2.2.1, 3.2.2.8), encoded by css:Cst_c23330 or tci:A7K98_04150 or bju:BJ6T_50180.
- H2O + NAD + XAN ⇌ NADH + H+ + Urate in the cytosol. Xanthine Dehydrogenase (EC 1.1.1.204, 1.17.1.4), encoded by sod:Sant_3134 or panp:PSNIH2_05460 or bsu:BSU32510 or panp:PSNIH2_05455 or sply:Q5A_011805 or sgoe:A8O29_018195 or srr:SerAS9_2255 or panp:PSNIH2_05465 or sod:Sant_3133.
- NADH + O2 + Urate + H+ → NAD + 5-Hydroxyisourate + H2O in the cytosol. Urate,Nadh:Oxygen Oxidoreductase (5-Hydroxyisourate Forming) (EC 1.14.13.113), encoded by kgy:EHF36_08190.
- H2O + 5-Hydroxyisourate ⇌ 5-Hydroxy-2-oxo-4-ureido-2,5-dihydro-1H-imidazole-5-carboxylate + H+ in the cytosol. Hydroxyisourate Hydrolase (EC 3.5.2.17), encoded by pfq:QQ39_09485 or bng:EH206_22775.
- H+ + 5-Hydroxy-2-oxo-4-ureido-2,5-dihydro-1H-imidazole-5-carboxylate → CO2 + Allantoin in the cytosol. Allantoin Synthetase (EC 4.1.1.-), encoded by echg:FY206_09195.
- Allantoin ⇌ (R)-Allantoin in the cytosol. (S)(+)-Allantoin racemase (EC 5.1.99.3), encoded by sry:M621_04260.
- H2O + O2 + Urate → H2O2 + 5-Hydroxyisourate in the cytosol. URATE-OXIDASE-RXN (EC 1.7.3.3), encoded by rha:RHA1_ro01568.
- PRPP + XAN → PPi + H+ + XMP in the cytosol. Xmp:Pyrophosphate Phosphoribosyltransferase (EC 2.4.2.22, 2.4.2.8), encoded by spe:Spro_0964 or palh:B1H58_03250.
- XMP + H2O → Xanthosine + Phosphate in the cytosol. Xanthosine 5'-Phosphate Phosphohydrolase (EC 3.1.3.5), encoded by bln:Blon_2163 or srr:SerAS9_4706 or sfg:AV650_10100 or yps:YPTB0773 or bcv:Bcav_0364 or bana:BARAN1_0251 or acel:acsn021_34180.
- ATP + NH3 + XMP → PPi + AMP + 3 H+ + GMP in the cytosol. Gmp Synthetase (EC 6.3.4.1, 6.3.5.2), encoded by gqu:AWC35_15005 or serm:CLM71_17730.
- ATP + H+ + GMP ⇌ ADP + GDP in the cytosol. Guanylate Kinase (EC 2.7.4.8), encoded by eame:GXP68_20925.
- ATP + Guanosine ⇌ ADP + H+ + GMP in the cytosol. ATP:guanosine 5'-phosphotransferase (EC 2.7.1.73), encoded by sof:NCTC11214_00346.
- H2O + ATP + L-Glutamine + XMP → PPi + AMP + L-Glutamate + 3 H+ + GMP in the cytosol. GMP synthase (EC 6.3.5.2), encoded by gqu:AWC35_15005 or serm:CLM71_17730.
- H2O + NAD + IMP ⇌ NADH + H+ + XMP in the cytosol. IMP dehydrogenase (EC 1.1.1.205), encoded by cag:Cagg_3391 or smw:SMWW4_v1c37050 or mbg:BN140_0782.
- XAN + Ribose 1-phosphate → Phosphate + Xanthosine in the cytosol. Xanthosine:Orthophosphate Ribosyltransferase (EC 2.4.2.-, 2.4.2.1), encoded by yru:BD65_2478 or ebt:EBL_c11080 or eho:A9798_11495 or apv:Apar_0977 or eas:Entas_3140.
- HYXN + Ribose 1-phosphate → Phosphate + Inosine in the cytosol. Inosine:Phosphate Alpha-D-Ribosyltransferase (EC 2.4.2.1, 2.4.2.15), encoded by yru:BD65_2478 or eho:A9798_11495 or apv:Apar_0977.
- H2O + H+ + Adenosine ⇌ NH3 + Inosine in the cytosol. Adenosine Deaminase (EC 3.5.4.4), encoded by sfj:SAMEA4384070_2320.
- ATP + Inosine ⇌ ADP + H+ + IMP in the cytosol. Inosine Kinase (EC 2.7.1.73), encoded by sof:NCTC11214_00346.
- GTP + L-Aspartate + IMP → Adenylosuccinate + Phosphate + GDP + 2 H+ in the cytosol. ADENYLOSUCCINATE-SYNTHASE-RXN (EC 6.3.4.4), encoded by eam:EAMY_3152.
- Adenylosuccinate ⇌ AMP + Fumarate in the cytosol. 6-N-(1,2-dicarboxyethyl)AMP AMP-lyase (EC 4.3.2.2), encoded by psts:E05_36400 or smw:SMWW4_v1c20500.
- SAICAR ⇌ Fumarate + AICAR in the cytosol. 6-N-(1,2-Dicarboxyethyl)Amp Amp-Lyase (EC 4.3.2.2), encoded by psts:E05_36400 or smw:SMWW4_v1c20500.
- 10-Formyltetrahydrofolate + AICAR ⇌ FAICAR + Tetrahydrofolate in the cytosol. 10-Formyltetrahydrofolate:5'-phosphoribosyl-5-amino-4- (EC 2.1.2.3), encoded by yin:CH53_2111.
- 10-Formyltetrahydrofolate + GAR ⇌ H+ + Tetrahydrofolate + N-Formyl-GAR in the cytosol. Phosphoribosylglycinamide Formyltransferase (EC 2.1.2.2), encoded by serf:L085_14700 or ebi:EbC_33550.
- N-Formyl-GAR + H2O + ATP + L-Glutamine → 5'-Phosphoribosylformylglycinamidine + ADP + Phosphate + L-Glutamate + H+ in the cytosol. Phosphoribosylformylglycinamidine Synthase (EC 6.3.5.3), encoded by slq:M495_18800 or hco:LOKO_01542.
- ATP + 5'-Phosphoribosylformylglycinamidine ⇌ AIR + ADP + Phosphate + H+ in the cytosol. Phosphoribosylformylglycinamidine Cyclo-Ligase (EC 6.3.3.1), encoded by yak:ACZ76_03495.
- ATP + H2CO3 + AIR → 5-phosphoribosyl-5-carboxyaminoimidazole + ADP + Phosphate + 2 H+ in the cytosol. 5-Amino-1-(5-Phospho-D-Ribosyl)Imidazole:Carbon-Dioxide Ligase (Adp-Forming) (EC 6.3.4.18), encoded by rah:Rahaq_3291.
- FAICAR → H2O + IMP in the cytosol. IMP 1,2-hydrolase (decyclizing) (EC 2.1.2.3, 3.5.4.10), encoded by yin:CH53_2111.
- HYXN + deoxyribose-1-phosphate → Deoxyinosine + Phosphate in the cytosol. Deoxyinosine:orthophosphate ribosyltransferase (EC 2.4.2.1, 2.4.2.4), encoded by yru:BD65_2478 or apv:Apar_0977.
- H2O + H+ + Deoxyadenosine ⇌ NH3 + Deoxyinosine in the cytosol. Deoxyadenosine Aminohydrolase (EC 3.5.4.4), encoded by sfj:SAMEA4384070_2320.
- H2O + H+ + Adenine ⇌ NH3 + HYXN in the cytosol. Adenine aminohydrolase (EC 3.5.4.2), encoded by bcn:Bcen_0541.
- PRPP + HYXN → PPi + H+ + IMP in the cytosol. Hypoxanthine Phosphoribosyltransferase (EC 2.4.2.8), encoded by palh:B1H58_03250.
- H2O + Adenosine ⇌ Adenine + beta-D-Ribofuranose in the cytosol. N-Ribosyladenine Ribohydrolase (EC 3.2.2.1, 3.2.2.7), encoded by css:Cst_c23330 or tci:A7K98_04150 or bju:BJ6T_50180.
- H2O + AMP ⇌ alpha-D-Ribose 5-phosphate + Adenine in the cytosol. Amp Phosphoribohydrolase (EC 3.2.2.4), encoded by serf:L085_09080 or psen:PNC201_19375 or oce:GU3_06945.
- PRPP + Adenine → PPi + AMP + H+ in the cytosol. ADENPRIBOSYLTRAN-RXN (EC 2.4.2.7, 2.4.2.8), encoded by yro:CH64_3613 or syf:Synpcc7942_2454 or palh:B1H58_03250.
- Phosphate + Adenosine ⇌ Adenine + Ribose 1-phosphate in the cytosol. Purine Nucleoside Phosphorylase (EC 2.4.2.1), encoded by yru:BD65_2478 or eho:A9798_11495 or apv:Apar_0977.
- Adenine + deoxyribose-1-phosphate → Phosphate + Deoxyadenosine in the cytosol. Deoxyadenosine:orthophosphate ribosyltransferase (EC 2.4.2.1), encoded by yru:BD65_2478 or apv:Apar_0977.
- Guanine + Ribose 1-phosphate → Phosphate + Guanosine in the cytosol. Purine Nucleoside Phosphorylase (EC 2.4.2.1, 2.4.2.15), encoded by yru:BD65_2478 or eho:A9798_11495 or apv:Apar_0977.
- Guanine + deoxyribose-1-phosphate → Phosphate + Deoxyguanosine in the cytosol. Deoxyguanosine:orthophosphate ribosyltransferase (EC 2.4.2.1, 2.4.2.4), encoded by yru:BD65_2478 or apv:Apar_0977.
- H2O + dGTP ⇌ Deoxyguanosine + H+ + Triphosphate in the cytosol. dGTP triphosphohydrolase (EC 3.1.5.1), encoded by rah:Rahaq_3647.
- H2O + H+ + Guanine → NH3 + XAN in the cytosol. Guanine Deaminase (EC 3.5.4.3), encoded by raq:Rahaq2_2310.
- H2O + ATP → ADP + Phosphate + H+ in the cytosol. 3.6.4.9-RXN (EC 3.6.1.15, 3.6.1.3, 3.6.1.5), encoded by dfc:DFI_15895 or ecan:CWI88_16990 or gms:SOIL9_02260 or smaf:D781_0754 or gps:C427_1952 or cmq:B840_02390 or srr:SerAS9_1078 or tvu:AB849_010950 or saf:SULAZ_1426 or rub:GBA63_18945.
- APS + PPi → Sulfate + ATP in the cytosol. Sulfate Adenylyltransferase (EC 2.7.7.4), encoded by alus:STSP2_00020 or mtea:DK419_27425 or mee:DA075_27050 or bbt:BBta_6984 or nja:NSJP_1464 or rox:BV494_20230 or rop:ROP_09870 or sno:Snov_3279 or gbm:Gbem_1629 or azz:DEW08_13305 or rah:Rahaq_0676.
- ATP + APS ⇌ 3-phosphoadenylylsulfate + ADP + H+ in the cytosol. Adenylylsulfate Kinase (EC 2.7.1.25), encoded by alus:STSP2_00020 or bbt:BBta_6984 or nja:NSJP_1464 or sof:NCTC11214_00680 or rop:ROP_09870 or sno:Snov_3279 or azz:DEW08_13305.
- 5'-Phosphoribosyl-4-carboxy-5-aminoimidazole → 5-phosphoribosyl-5-carboxyaminoimidazole + H+ in the cytosol. 5-carboxyamino-1-(5-phospho-D-ribosyl)imidazole carboxymutase (EC 5.4.99.18), encoded by eame:GXP68_04945.
- H2O + AMP → Adenosine + Phosphate in the cytosol. 5'-Nucleotidase (EC 3.1.3.5), encoded by bln:Blon_2163 or srr:SerAS9_4706 or sfg:AV650_10100 or yps:YPTB0773 or bcv:Bcav_0364 or bana:BARAN1_0251 or acel:acsn021_34180.
- dAMP + H2O → Deoxyadenosine + Phosphate in the cytosol. 2'-Deoxyadenosine 5'-monophosphate phosphohydrolase (EC 3.1.3.5), encoded by bln:Blon_2163 or srr:SerAS9_4706 or sfg:AV650_10100 or yps:YPTB0773 or bcv:Bcav_0364 or smaf:D781_3101 or bana:BARAN1_0251 or acel:acsn021_34180.
- ADPribose + H2O → AMP + 2 H+ + ribose-5-phosphate in the cytosol. Adp-Ribose Pyrophosphatase (EC 3.6.1.-, 3.6.1.13, 3.6.1.21), encoded by rle:RL1593 or smac:SMDB11_3858 or yel:LC20_00798 or ret:RHE_CH01485.
- H2O + GTP → PPi + 2 H+ + GMP in the cytosol. GTP diphosphohydrolase (diphosphate-forming) (EC 3.6.1.19, 3.6.1.8), encoded by smaf:D781_0754 or raq:Rahaq2_3631 or pbq:C3V37_07720 or cst:CLOST_0588.
- H2O + ATP → PPi + AMP + 2 H+ in the cytosol. ATP Pyrophosphatase (EC 3.6.1.8), encoded by smaf:D781_0754.
- GDP + trdrd ⇌ dGDP + H2O + trdox in the cytosol. 2'-Deoxyguanosine 5'-diphosphate:oxidized-thioredoxin (EC 1.17.4.1), encoded by oat:OAN307_c37770 or yfr:AW19_1824 or panp:PSNIH2_04425 or mkr:MKOR_38700 or pzi:CWO85_01355 or raq:Rahaq2_0801 or rox:BV494_20700.
- Phosphoenolpyruvate + H+ + dGDP ⇌ dGTP + Pyruvate in the cytosol. dATP:pyruvate O2-phosphotransferase (EC 2.7.1.40), encoded by raq:Rahaq2_2822 or eame:GXP68_09675.
- GDP + Phosphoenolpyruvate + H+ ⇌ Pyruvate + GTP in the cytosol. GTP:pyruvate 2-O-phosphotransferase (EC 2.7.1.40), encoded by raq:Rahaq2_2822 or eame:GXP68_09675.
- Phosphoenolpyruvate + H+ + dADP ⇌ dATP + Pyruvate in the cytosol. dATP:pyruvate 2-O-phosphotransferase (EC 2.7.1.40), encoded by raq:Rahaq2_2822 or eame:GXP68_09675.
- ATP + dADP ⇌ ADP + dATP in the cytosol. Dadp Phosphotransferase (EC 2.7.4.6), encoded by ptt:VY86_00760.
- H2O + dGTP → PPi + 2 H+ + dGMP in the cytosol. 2'-Deoxyguanosine 5'-triphosphate diphosphohydrolase (EC 3.6.1.-, 3.6.1.19), encoded by raq:Rahaq2_3631 or pbq:C3V37_07720 or cst:CLOST_0588.
- dGMP + H2O → Deoxyguanosine + Phosphate in the cytosol. 2'-Deoxyguanosine 5'-monophosphate phosphohydrolase (EC 3.1.3.5), encoded by bln:Blon_2163 or srr:SerAS9_4706 or sfg:AV650_10100 or yps:YPTB0773 or bcv:Bcav_0364 or smaf:D781_3101 or bana:BARAN1_0251 or acel:acsn021_34180.
- ATP + H+ + dGMP ⇌ ADP + dGDP in the cytosol. Dgmp Phosphotransferase (EC 2.7.4.12, 2.7.4.8), encoded by eame:GXP68_20925.
- ATP + dGDP ⇌ ADP + dGTP in the cytosol. Dgdp Phosphotransferase (EC 2.7.4.6), encoded by ptt:VY86_00760.
- ADP + trdrd ⇌ dADP + H2O + trdox in the cytosol. 2'-Deoxyadenosine 5'-diphosphate:oxidized-thioredoxin (EC 1.17.4.1), encoded by oat:OAN307_c37770 or yfr:AW19_1824 or panp:PSNIH2_04425 or mkr:MKOR_38700 or pzi:CWO85_01355 or raq:Rahaq2_0801 or rox:BV494_20700.
- ATP + H+ + dAMP ⇌ ADP + dADP in the cytosol. Atp:Damp Phosphotransferase (EC 2.7.4.11, 2.7.4.3), encoded by eame:GXP68_04815.
- 5-Amino-4-imidazolecarboxyamide + PRPP → AICAR + PPi + H+ in the cytosol. 1-(5'-Phosphoribosyl)-5-Amino-4-Imidazolecarboxamide:Pyrophosphate Phosphoribosyltransferase (EC 2.4.2.7), encoded by yro:CH64_3613 or syf:Synpcc7942_2454.
- Oxamate + Carbamoylphosphate ⇌ Oxalurate + Phosphate in the cytosol. Carbamoyl-phosphate:oxamate carbamoyltransferase (EC 2.1.3.5), encoded by sfj:SAMEA4384070_0958 or raq:Rahaq2_0996.
- (S)-(+)-allantoin + H2O → Allantoate + H+ in the cytosol. Allantoinase (EC 3.5.2.5), encoded by slq:M495_03870.
- H2O + 2 H+ + Allantoate ⇌ Ureidoglycine + CO2 + NH3 in the cytosol. Allantoate deiminase (EC 3.5.3.9), encoded by spe:Spro_0937.
- ATP + AMP + H+ ⇌ 2 ADP in the cytosol. Adenylokinase (EC 2.7.4.3), encoded by eame:GXP68_04815.
- ATP + APS → AppppA + Sulfate + H+ in the cytosol. APS:ATP adenylyltransferase (EC 2.7.7.53), encoded by mets:DK389_12320.
- H2O + AppppA ⇌ 2 ADP in the cytosol. Bis(5'-Nucleosyl)-Tetraphosphatase (Symmetrical) (EC 3.6.1.41), encoded by sniv:SFSGTM_28160 or yen:YE0628.
- H2O + AppppA ⇌ ATP + AMP + H+ in the cytosol. P1,P4-Bis(5'-Adenosyl)-Tetraphosphate Adenylohydrolase (EC 3.6.1.17, 3.6.1.61), encoded by mhd:Marky_0630.
- ATP + ADP → Phosphate + H+ + AppppA in the cytosol. ADP:ATP adenylyltransferase (EC 2.7.7.53), encoded by mets:DK389_12320.
- 2',3'-Cyclic GMP + H2O ⇌ Gp + H+ in the cytosol. 2',3'-Cyclic GMP 3'-nucleotidohydrolase (EC 3.1.4.16), encoded by yro:CH64_3026.
- H2O + Gp → Phosphate + Guanosine in the cytosol. 3'-nucleotidase (GMP) (EC 3.1.3.6), encoded by yro:CH64_3026.
- 2',3'-Cyclic AMP + H2O ⇌ 3'-AMP + H+ in the cytosol. 2',3'-Cyclic AMP 3'-nucleotidohydrolase (EC 3.1.4.16), encoded by yro:CH64_3026.
- H2O + 3'-AMP → Phosphate + Adenosine in the cytosol. 3'-Adenosine monophosphate phosphohydrolase (EC 3.1.3.6), encoded by yro:CH64_3026.
- ATP + GTP ⇌ AMP + 2 H+ + Guanosine 5'-triphosphate,3'-diphosphate in the cytosol. Gtp Diphosphokinase (EC 2.7.6.5), encoded by yep:YE105_C0046 or rox:BV494_20165.
- Guanosine 5'-triphosphate,3'-diphosphate + H2O → Guanosine 3',5'-bis(diphosphate) + Phosphate + H+ in the cytosol. Guanosine-5'-Triphosphate,3'-Diphosphate Pyrophosphatase (EC 3.6.1.11, 3.6.1.40), encoded by cthi:THC_1650 or tid:Thein_0147 or eame:GXP68_20405 or yrb:UGYR_05615.
- H2O + Guanosine 3',5'-bis(diphosphate) → PPi + GDP in the cytosol. Guanosine-3',5'-bis(diphosphate) 3'-pyrophosphohydrolase (EC 3.1.7.2), encoded by yep:YE105_C0046 or epy:EpC_36140.
- XTP + H2O → PPi + 2 H+ + XMP in the cytosol. XTP pyrophosphohydrolase (EC 3.6.1.-, 3.6.1.19, 3.6.1.66), encoded by raq:Rahaq2_3631 or pbq:C3V37_07720 or cst:CLOST_0588.
- ATP + L-Aspartate + 5'-Phosphoribosyl-4-carboxy-5-aminoimidazole → ADP + Phosphate + 2 H+ + SAICAR in the cytosol. Phosphoribosylaminoimidazole-Succinocarboxamide Synthetase (EC 6.3.2.6), encoded by raq:Rahaq2_3300.
- H2O + L-Glutamine + PRPP → 5-Phosphoribosylamine + PPi + L-Glutamate + H+ in the cytosol. Glutamine Ribosylpyrophosphate 5-Phosphate Amidotransferase (EC 2.4.2.14), encoded by serm:CLM71_16515.
- ATP + Glycine + 5-Phosphoribosylamine → ADP + Phosphate + H+ + GAR in the cytosol. Phosphoribosylglycinamide Synthetase (EC 6.3.4.13), encoded by raq:Rahaq2_4226.
- Ureidoglycolate ⇌ Glyoxalate + Urea in the cytosol. Ureidoglycolase (EC 4.3.2.3), encoded by ngf:FRF71_07725.
- ATP + IDP ⇌ ADP + ITP in the cytosol. ATP:IDP phosphotransferase (EC 2.7.4.6), encoded by ptt:VY86_00760.
- ITP + H2O → PPi + 2 H+ + IMP in the cytosol. Inosine 5'-triphosphate pyrophosphohydrolase (EC 3.6.1.-, 3.6.1.19, 3.6.1.8), encoded by smaf:D781_0754 or raq:Rahaq2_3631 or pbq:C3V37_07720 or cst:CLOST_0588.
- →. ATP:ADP phosphatransferase, encoded by ptt:VY86_00760. Closed in the default model.
- ATP + GDP ⇌ ADP + GTP in the cytosol. Gdp Phosphotransferase (EC 2.7.4.6), encoded by ptt:VY86_00760.
- dIDP + ATP ⇌ dITP + ADP in the cytosol. Atp:Didp Phosphotransferase (EC 2.7.4.6), encoded by ptt:VY86_00760.
- dITP + H2O → dIMP + PPi + 2 H+ in the cytosol. 2'-Deoxyinosine-5'-triphosphate pyrophosphohydrolase (EC 3.6.1.-, 3.6.1.19), encoded by raq:Rahaq2_3631 or pbq:C3V37_07720 or cst:CLOST_0588.

Genes: kgy:EHF36_08190, squ:E4343_15375, fre:Franean1_6440, dat:HRM2_24460, ter:Tery_3412, mtun:MTUNDRAET4_3141, rpon:G3256_12385, rrs:RoseRS_2694, dfe:Dfer_0962, lbo:LBWT_16550, lpn:lpg1490, bof:FQV39_14950, aba:Acid345_2395, rca:Rcas_3177, rga:RGR602_CH00817, emx:FKV68_21460, rhl:LPU83_pLPU83d0820, same:SAMCFNEI73_pA0217, arp:NIES39_E02730, oac:Oscil6304_5106, amih:CO731_02851, fri:FraEuI1c_6737, rga:RGR602_CH00815, dfc:DFI_15895, ecan:CWI88_16990, gms:SOIL9_02260, smaf:D781_0754, gps:C427_1952, cmq:B840_02390, srr:SerAS9_1078, tvu:AB849_010950, saf:SULAZ_1426, rub:GBA63_18945, alus:STSP2_00020, mtea:DK419_27425, mee:DA075_27050, bbt:BBta_6984, nja:NSJP_1464, rox:BV494_20230, rop:ROP_09870, sno:Snov_3279, gbm:Gbem_1629, azz:DEW08_13305, rah:Rahaq_0676, sof:NCTC11214_00680, eame:GXP68_04945, bln:Blon_2163, srr:SerAS9_4706, sfg:AV650_10100, yps:YPTB0773, bcv:Bcav_0364, bana:BARAN1_0251, acel:acsn021_34180, smaf:D781_3101, css:Cst_c23330, tci:A7K98_04150, bju:BJ6T_50180, sod:Sant_3134, panp:PSNIH2_05460, bsu:BSU32510, panp:PSNIH2_05455, sply:Q5A_011805, sgoe:A8O29_018195, srr:SerAS9_2255, panp:PSNIH2_05465, sod:Sant_3133, rle:RL1593, smac:SMDB11_3858, yel:LC20_00798, ret:RHE_CH01485, raq:Rahaq2_3631, pbq:C3V37_07720, cst:CLOST_0588, oat:OAN307_c37770, yfr:AW19_1824, panp:PSNIH2_04425, mkr:MKOR_38700, pzi:CWO85_01355, raq:Rahaq2_0801, rox:BV494_20700, eam:EAMY_3152, cthi:THC_1650, tid:Thein_0147, eame:GXP68_20405, yrb:UGYR_05615, spe:Spro_0964, palh:B1H58_03250, yro:CH64_3613, syf:Synpcc7942_2454, rha:RHA1_ro01568, sfj:SAMEA4384070_0799, serf:L085_09080, psen:PNC201_19375, oce:GU3_06945, rtg:NCTC13098_03466, sfw:WN53_04190, eio:H9L01_08020, opo:DSM2777_12065, sfj:SAMEA4384070_0958, raq:Rahaq2_0996, slq:M495_03870, eame:GXP68_04815, mets:DK389_12320, yru:BD65_2478, apv:Apar_0977, eho:A9798_11495, ebt:EBL_c11080, eas:Entas_3140, bcn:Bcen_0541, psts:E05_36400, smw:SMWW4_v1c20500, sry:M621_04260, sfj:SAMEA4384070_2320, yro:CH64_3026, yep:YE105_C0046, epy:EpC_36140, rox:BV494_20165, raq:Rahaq2_2822, eame:GXP68_09675, sniv:SFSGTM_28160, yen:YE0628, rah:Rahaq_3647, mhd:Marky_0630, slq:M495_18800, hco:LOKO_01542, gqu:AWC35_15005, serm:CLM71_17730, pfq:QQ39_09485, bng:EH206_22775, echg:FY206_09195, cag:Cagg_3391, smw:SMWW4_v1c37050, mbg:BN140_0782, spe:Spro_0937, serf:L085_14700, ebi:EbC_33550, yak:ACZ76_03495, rah:Rahaq_3291, raq:Rahaq2_3300, serm:CLM71_16515, eame:GXP68_20925, ngf:FRF71_07725, yin:CH53_2111, raq:Rahaq2_2310, ptt:VY86_00760, raq:Rahaq2_4226, sof:NCTC11214_00346

Subsystem: Purine metabolism